Organism: Skermanella stibiiresistens SB22. Proteins placed by automatic annotation (unreviewed entries).

Sub-pathway: malonyl-CoA from acetyl-CoA
Step 1 of 1: biotin carboxylase (EC 6.3.4.14). Genes: N825_29525 (W9GXJ7), N825_03860 (W9H606)
  N(6)-biotinyl-L-lysyl-[protein] + hydrogencarbonate + ATP = N(6)-carboxybiotinyl-L-lysyl-[protein] + ADP + phosphate + H(+) [RHEA:13501]
Step 1 of 1: acetyl-CoA carboxytransferase (EC 2.1.3.15). Genes: accD (N825_15145, W9GVZ6), accA (N825_28030, W9H9J9)
  N(6)-carboxybiotinyl-L-lysyl-[protein] + acetyl-CoA = N(6)-biotinyl-L-lysyl-[protein] + malonyl-CoA [RHEA:54728]

Pathway: malonyl-CoA biosynthesis (lipid metabolism) in Skermanella stibiiresistens SB22.
